Peptidoglycan biosynthesis - Campylobacter iguaniorum
KEGG pathway caj00550
Organism: Campylobacter iguaniorum (Prokaryotes > Bacteria > Campylobacterota > Campylobacter)
Genes are placed on KEGG's reference pathway by orthology. The organism may not use every step.
Class: Metabolism > Glycan biosynthesis and metabolism

Peptidoglycan is a macromolecule made of long aminosugar strands cross-linked by short peptides. It forms the cell wall in bacteria surrounding the cytoplasmic membrane. The glycan strands are typically comprised of repeating N-acetylglucosamine (GlcNAc) and N-acetylmuramic acid (MurNAc) disaccharides. Each MurNAc is linked to a peptide of three to five amino acid residues. Disaccharide subunits are first assembled on the cytoplasmic side of the bacterial membrane on a polyisoprenoid anchor (lipid I and II). Polymerization of disaccharide subunits by transglycosylases and cross-linking of glycan strands by transpeptidases occur on the other side of the membrane. Bacterial cell wall biosynthesis inhibitors form a major class of antibiotics.

Reactions:
* UDP-N-acetyl-alpha-D-glucosamine => UDP-N-acetyl-3-(1-carboxyvinyl)-D-glucosamine. Phosphoenolpyruvate + UDP-N-acetyl-alpha-D-glucosamine <=> UDP-N-acetyl-3-(1-carboxyvinyl)-D-glucosamine + Orthophosphate (R00660, EC 2.5.1.7). Catalysed by UDP-N-acetylglucosamine 1-carboxyvinyltransferase: murA (CIG1485E_0852).
* UDP-N-acetyl-3-(1-carboxyvinyl)-D-glucosamine => UDP-N-acetylmuramate. UDP-N-acetylmuramate + NAD+ <=> UDP-N-acetyl-3-(1-carboxyvinyl)-D-glucosamine + NADH + H+ (R03191, EC 1.3.1.98). Catalysed by UDP-N-acetylmuramate dehydrogenase: murB (CIG1485E_0216).
* UDP-N-acetylmuramate => UDP-N-acetylmuramoyl-L-alanine. ATP + UDP-N-acetylmuramate + L-Alanine <=> ADP + Orthophosphate + UDP-N-acetylmuramoyl-L-alanine (R03193, EC 6.3.2.8). Catalysed by UDP-N-acetylmuramate--alanine ligase: murC (CIG1485E_0710).
* UDP-N-acetylmuramoyl-L-alanine => UDP-N-acetylmuramoyl-L-alanyl-D-glutamate. ATP + UDP-N-acetylmuramoyl-L-alanine + D-Glutamate <=> ADP + Orthophosphate + UDP-N-acetylmuramoyl-L-alanyl-D-glutamate (R02783, EC 6.3.2.9). Catalysed by UDP-N-acetylmuramoylalanine--D-glutamate ligase: murD (CIG1485E_1368).
* UDP-N-acetylmuramoyl-L-alanyl-gamma-D-glutamyl-L-lysine + D-Alanyl-D-alanine => UDPMurNAc(oyl-L-Ala-D-gamma-Glu-L-Lys-D-Ala-D-Ala). ATP + UDP-N-acetylmuramoyl-L-alanyl-gamma-D-glutamyl-L-lysine + D-Alanyl-D-alanine <=> ADP + Orthophosphate + UDPMurNAc(oyl-L-Ala-D-gamma-Glu-L-Lys-D-Ala-D-Ala) (R04573, EC 6.3.2.10). Catalysed by UDP-N-acetylmuramoyl-tripeptide--D-alanyl-D-alanine ligase: murF (CIG1485E_1064).
* UDPMurNAc(oyl-L-Ala-D-gamma-Glu-L-Lys-D-Ala-D-Ala) + di-trans,poly-cis-Undecaprenyl phosphate => MurAc(oyl-L-Ala-D-gamma-Glu-L-Lys-D-Ala-D-Ala)-diphospho-undecaprenol. UDPMurNAc(oyl-L-Ala-D-gamma-Glu-L-Lys-D-Ala-D-Ala) + di-trans,poly-cis-Undecaprenyl phosphate <=> UMP + MurAc(oyl-L-Ala-D-gamma-Glu-L-Lys-D-Ala-D-Ala)-diphospho-undecaprenol (R05629, EC 2.7.8.13). Catalysed by phospho-N-acetylmuramoyl-pentapeptide-transferase: mraY (CIG1485E_1369).
* MurAc(oyl-L-Ala-D-gamma-Glu-L-Lys-D-Ala-D-Ala)-diphospho-undecaprenol => Undecaprenyl-diphospho-N-acetylmuramoyl-(N-acetylglucosamine)-L-alanyl-gamma-D-glutamyl-L-lysyl-D-alanyl-D-alanine. MurAc(oyl-L-Ala-D-gamma-Glu-L-Lys-D-Ala-D-Ala)-diphospho-undecaprenol + UDP-N-acetyl-alpha-D-glucosamine <=> Undecaprenyl-diphospho-N-acetylmuramoyl-(N-acetylglucosamine)-L-alanyl-gamma-D-glutamyl-L-lysyl-D-alanyl-D-alanine + UDP (R05662, EC 2.4.1.227). Catalysed by UDP-N-acetylglucosamine--N-acetylmuramyl-(pentapeptide) pyrophosphoryl-undecaprenol N-acetylglucosamine transferase: murG (CIG1485E_0831).
* UDP-N-acetylmuramoyl-L-alanyl-D-glutamate => UDP-N-acetylmuramoyl-L-alanyl-gamma-D-glutamyl-meso-2,6-diaminopimelate. ATP + UDP-N-acetylmuramoyl-L-alanyl-D-glutamate + meso-2,6-Diaminoheptanedioate <=> ADP + Orthophosphate + UDP-N-acetylmuramoyl-L-alanyl-gamma-D-glutamyl-meso-2,6-diaminopimelate (R02788, EC 6.3.2.13). Catalysed by UDP-N-acetylmuramoyl-L-alanyl-D-glutamate--2,6-diaminopimelate ligase: murE (CIG1485E_0110).
* UDP-N-acetylmuramoyl-L-alanyl-gamma-D-glutamyl-meso-2,6-diaminopimelate + D-Alanyl-D-alanine => UDP-N-acetylmuramoyl-L-alanyl-D-glutamyl-6-carboxy-L-lysyl-D-alanyl-D-alanine. ATP + UDP-N-acetylmuramoyl-L-alanyl-gamma-D-glutamyl-meso-2,6-diaminopimelate + D-Alanyl-D-alanine <=> ADP + Orthophosphate + UDP-N-acetylmuramoyl-L-alanyl-D-glutamyl-6-carboxy-L-lysyl-D-alanyl-D-alanine (R04617, EC 6.3.2.10). Catalysed by UDP-N-acetylmuramoyl-tripeptide--D-alanyl-D-alanine ligase: murF.
* UDP-N-acetylmuramoyl-L-alanyl-D-glutamyl-6-carboxy-L-lysyl-D-alanyl-D-alanine + di-trans,poly-cis-Undecaprenyl phosphate => Undecaprenyl-diphospho-N-acetylmuramoyl-L-alanyl-D-glutamyl-meso-2,6-diaminopimeloyl-D-alanyl-D-alanine. UDP-N-acetylmuramoyl-L-alanyl-D-glutamyl-6-carboxy-L-lysyl-D-alanyl-D-alanine + di-trans,poly-cis-Undecaprenyl phosphate <=> UMP + Undecaprenyl-diphospho-N-acetylmuramoyl-L-alanyl-D-glutamyl-meso-2,6-diaminopimeloyl-D-alanyl-D-alanine (R05630, EC 2.7.8.13). Catalysed by phospho-N-acetylmuramoyl-pentapeptide-transferase: mraY.
* Undecaprenyl-diphospho-N-acetylmuramoyl-L-alanyl-D-glutamyl-meso-2,6-diaminopimeloyl-D-alanyl-D-alanine => Undecaprenyl-diphospho-N-acetylmuramoyl-(N-acetylglucosamine)-L-alanyl-D-glutamyl-meso-2,6-diaminopimeloyl-D-alanyl-D-alanine. Undecaprenyl-diphospho-N-acetylmuramoyl-L-alanyl-D-glutamyl-meso-2,6-diaminopimeloyl-D-alanyl-D-alanine + UDP-N-acetyl-alpha-D-glucosamine <=> Undecaprenyl-diphospho-N-acetylmuramoyl-(N-acetylglucosamine)-L-alanyl-D-glutamyl-meso-2,6-diaminopimeloyl-D-alanyl-D-alanine + UDP (R05032, EC 2.4.1.227). Catalysed by UDP-N-acetylglucosamine--N-acetylmuramyl-(pentapeptide) pyrophosphoryl-undecaprenol N-acetylglucosamine transferase: murG.
* UDP-N-acetyl-3-(1-carboxyvinyl)-D-glucosamine => UDP-N-acetylmuramate. UDP-N-acetylmuramate + NADP+ <=> UDP-N-acetyl-3-(1-carboxyvinyl)-D-glucosamine + NADPH + H+ (R03192, EC 1.3.1.98). Catalysed by UDP-N-acetylmuramate dehydrogenase: murB.
* D-Alanine <=> D-Alanyl-D-alanine. ATP + 2 D-Alanine <=> ADP + Orthophosphate + D-Alanyl-D-alanine (R01150, EC 6.3.2.4). Catalysed by D-alanine-D-alanine ligase: ddlA (CIG1485E_1067).
* trans,trans-Farnesyl diphosphate => di-trans,poly-cis-Undecaprenyl diphosphate. trans,trans-Farnesyl diphosphate + 8 Isopentenyl diphosphate <=> di-trans,poly-cis-Undecaprenyl diphosphate + 8 Diphosphate (R06447, EC 2.5.1.31). Catalysed by undecaprenyl diphosphate synthase: ispU (CIG1485E_0800).
* di-trans,poly-cis-Undecaprenyl diphosphate => di-trans,poly-cis-Undecaprenyl phosphate. di-trans,poly-cis-Undecaprenyl diphosphate + H2O <=> di-trans,poly-cis-Undecaprenyl phosphate + Orthophosphate (R05627, EC 3.6.1.27). Catalysed by undecaprenyl-diphosphatase: bacA (CIG1485E_1265).

Other genes on the map:
* pbpA (CIG1485E_0750): penicillin-binding protein 1A [K05366; EC 2.4.99.28, 3.4.16.4]
* mrdA (CIG1485E_1225): penicillin-binding protein 2 [K05515; EC 3.4.16.4]
* ftsI (CIG1485E_0755): cell division protein FtsI / penicillin-binding protein [K03587; EC 3.4.16.4]
* CIG1485E_0225: putative D-alanyl-D-alanine carboxypeptidase VanY [K07260; EC 3.4.17.14]
